Organism: Deinococcus soli (ex Cha et al. 2016). Proteins placed by automatic annotation (unreviewed entries).

Sub-pathway: (S)-tetrahydrodipicolinate from L-aspartate
Step 1 of 4: aspartate kinase (EC 2.7.2.4). Genes: SY84_01055 (A0A0F7JLR4)
  L-aspartate + ATP = 4-phospho-L-aspartate + ADP [RHEA:23776]
Step 2 of 4: aspartate-semialdehyde dehydrogenase (EC 1.2.1.11). Genes: asd (SY84_12505, A0A0F7JPN1)
  L-aspartate 4-semialdehyde + phosphate + NADP(+) = 4-phospho-L-aspartate + NADPH + H(+) [RHEA:24284]

Sub-pathway: L-lysine from DL-2,6-diaminopimelate
Step 1 of 1: diaminopimelate decarboxylase (EC 4.1.1.20). Genes: lysA (SY84_13475, A0A0F7JN95)
  meso-2,6-diaminopimelate + H(+) = L-lysine + CO2 [RHEA:15101]

Pathway: L-lysine biosynthesis via DAP pathway (amino-acid biosynthesis) in Deinococcus soli (ex Cha et al. 2016).
